Organism: Nitrobacter winogradskyi Nb-255. Proteins placed by automatic annotation (unreviewed entries).

Sub-pathway: sulfite from sulfate
Step 1 of 3: sulfate adenylyltransferase (EC 2.7.7.4); adenylyl-sulfate kinase (EC 2.7.1.25). Genes: cysC (Nwi_2764, Q3SNX4)
  sulfate + ATP + H(+) = adenosine 5'-phosphosulfate + diphosphate [RHEA:18133]
  adenosine 5'-phosphosulfate + ATP = 3'-phosphoadenylyl sulfate + ADP + H(+) [RHEA:24152]

Sub-pathway: hydrogen sulfide from sulfite (NADPH route)
Step 1 of 1: assimilatory sulfite reductase (NADPH) (EC 1.8.1.2). Genes: Nwi_0590 (Q3SV34)
  hydrogen sulfide + 3 NADP(+) + 3 H2O = sulfite + 3 NADPH + 4 H(+) [RHEA:13801]

Pathway: hydrogen sulfide biosynthesis (sulfur metabolism) in Nitrobacter winogradskyi Nb-255.
